A KEGG organism pathway
Organism: Halobaculum sp. CBA1158 (Prokaryotes > Archaea > Methanobacteriota > Halobaculum)
Genes are placed on KEGG's reference pathway by orthology. The organism may not use every step.

## Genes
- Hbl1158_00885: 16S ribosomal RNA [K01977]
- Hbl1158_09085: 16S ribosomal RNA [K01977]
- Hbl1158_00895: 23S ribosomal RNA [K01980]
- Hbl1158_09080: 23S ribosomal RNA [K01980]
- rrf (Hbl1158_00900): 5S ribosomal RNA [K01985]
- rrf (Hbl1158_09075): 5S ribosomal RNA [K01985]
- Hbl1158_08095: 30S ribosomal protein S3ae [K02984]
- Hbl1158_06605: 30S ribosomal protein S4e [K02987]
- Hbl1158_14755: 30S ribosomal protein S6e [K02991]
- Hbl1158_13080: 30S ribosomal protein S8e [K02995]
- Hbl1158_08320: 30S ribosomal protein S17e [K02962]
- Hbl1158_14005: 30S ribosomal protein S19e [K02966]
- rps24e (Hbl1158_01225): 30S ribosomal protein S24e [K02974]
- Hbl1158_05510: 30S ribosomal protein S27e [K02978]
- Hbl1158_08280: 30S ribosomal protein S28e [K02979]
- rpsB (Hbl1158_09430): 30S ribosomal protein S2 [K02967]
- Hbl1158_06635: 30S ribosomal protein S3 [K02982]
- Hbl1158_09480: 30S ribosomal protein S4 [K02986]
- Hbl1158_06565: 30S ribosomal protein S5 [K02988]
- Hbl1158_04390: 30S ribosomal protein S7 [K02992]
- Hbl1158_06590: 30S ribosomal protein S8 [K02994]
- Hbl1158_09450: 30S ribosomal protein S9 [K02996]
- rpsJ (Hbl1158_04450): 30S ribosomal protein S10 [K02946]
- Hbl1158_09475: 30S ribosomal protein S11 [K02948]
- Hbl1158_04385: 30S ribosomal protein S12 [K02950]
- Hbl1158_09485: 30S ribosomal protein S13 [K02952]
- Hbl1158_06595: 30S ribosomal protein S14 [K02954]
- Hbl1158_08080: 30S ribosomal protein S15 [K02956]
- Hbl1158_06620: 30S ribosomal protein S17 [K02961]
- Hbl1158_06645: 30S ribosomal protein S19 [K02965]
- rpl4p (Hbl1158_06660): 50S ribosomal protein L4 [K02930]
- rpl7ae (Hbl1158_08275): 50S ribosomal protein L7Ae [K02936]
- Hbl1158_05350: 50S ribosomal protein L16 [K02866]
- Hbl1158_04750: 50S ribosomal protein L15e [K02877]
- Hbl1158_09460: 50S ribosomal protein L18e [K02883]
- Hbl1158_01020: 50S ribosomal protein L18a [K02944]
- Hbl1158_06575: 50S ribosomal protein L19e [K02885]
- Hbl1158_08405: 50S ribosomal protein L21e [K02889]
- Hbl1158_08285: 50S ribosomal protein L24e [K02896]
- Hbl1158_01030: 50S ribosomal protein L31e [K02910]
- Hbl1158_06580: 50S ribosomal protein L32e [K02912]
- Hbl1158_08860: 50S ribosomal protein L37e [K02922]
- Hbl1158_03145: 50S ribosomal protein L37ae [K02921]
- Hbl1158_01035: 50S ribosomal protein L39e [K02924]
- Hbl1158_04720: 50S ribosomal protein L40e [K02927]
- Hbl1158_05515: 50S ribosomal protein L44e [K02929]
- Hbl1158_08760: 50S ribosomal protein L1 [K02863]
- Hbl1158_06650: 50S ribosomal protein L2 [K02886]
- Hbl1158_06665: 50S ribosomal protein L3 [K02906]
- Hbl1158_06600: 50S ribosomal protein L5 [K02931]
- Hbl1158_06585: 50S ribosomal protein L6 [K02933]
- Hbl1158_08755: 50S ribosomal protein L10 [K02864]
- Hbl1158_08765: 50S ribosomal protein L11 [K02867]
- rpl12p (Hbl1158_08750): 50S ribosomal protein P1 [K02869]
- Hbl1158_09455: 50S ribosomal protein L13 [K02871]
- Hbl1158_06615: 50S ribosomal protein L14 [K02874]
- Hbl1158_06555: 50S ribosomal protein L15 [K02876]
- Hbl1158_06570: 50S ribosomal protein L18 [K02881]
- Hbl1158_06640: 50S ribosomal protein L22 [K02890]
- Hbl1158_06655: 50S ribosomal protein L23 [K02892]
- rplX (Hbl1158_06610): 50S ribosomal protein L24 [K02895]
- rpmC (Hbl1158_06630): 50S ribosomal protein L29 [K02904]
- rpmD (Hbl1158_06560): 50S ribosomal protein L30 [K02907]

Name of this pathway: Ribosome - Halobaculum sp. CBA1158
KEGG pathway hacb03010
Class: Genetic Information Processing > Translation
